7-cyano-7-deazaguanine biosynthesis in Roseovarius litorisediminis

Class: Purine metabolism. Proteins placed by automatic annotation (unreviewed entries).

Member: 6-carboxytetrahydropterin synthase (EC 4.1.2.50). Genes: queD (PEL8287_00565, A0A1Y5RDR2)
  7,8-dihydroneopterin 3'-triphosphate + H2O = 6-carboxy-5,6,7,8-tetrahydropterin + triphosphate + acetaldehyde + 2 H(+) [RHEA:27966]
Member: 7-cyano-7-deazaguanine synthase (EC 6.3.4.20). Genes: queC (PEL8287_00566, A0A1Y5RBZ3)
  7-carboxy-7-carbaguanine + NH4(+) + 2 ATP = 7-cyano-7-carbaguanine + 2 AMP + 2 diphosphate + 2 H(+) [RHEA:27982]
